Organism: Aureibacillus halotolerans. Proteins placed by automatic annotation (unreviewed entries).

Sub-pathway: phosphatidylglycerol from CDP-diacylglycerol
Step 1 of 2: CDP-diacylglycerol--glycerol-3-phosphate 1-phosphatidyltransferase (EC 2.7.8.5). Genes: EV213_10778 (A0A4R6U170)
  a CDP-1,2-diacyl-sn-glycerol + sn-glycerol 3-phosphate = a 1,2-diacyl-sn-glycero-3-phospho-(1'-sn-glycero-3'-phosphate) + CMP + H(+) [RHEA:12593]

Pathway: phosphatidylglycerol biosynthesis (phospholipid metabolism) in Aureibacillus halotolerans.
